L-methionine biosynthesis via salvage pathway in Rivibacter subsaxonicus

Class: Amino-acid biosynthesis. Proteins placed by automatic annotation (unreviewed entries).

Other members. Genes: EV670_1899 (A0A4Q7VX05)
